MapMan bin: Protein translocation > chloroplast > thylakoid membrane Sec1 translocation system > component SecA1
Species: Davidia involucrata
Database: MapMan bin assignment (PLAZA 5.0)
Identifier: 23.1.5.1
Parent bin: Protein translocation > chloroplast > thylakoid membrane Sec1 translocation system

Genes assigned to this bin (1):
- Dinv33172
